A KEGG organism pathway
Organism: Entamoeba dispar (Eukaryotes > Protists > Amoebozoa > Entamoeba)
Derived from the reference map by orthology, which does not show that the pathway is active here.

## Reaction sequence 1
1) D-Mannose => D-Mannose 6-phosphate. ATP + D-Mannose <=> ADP + D-Mannose 6-phosphate (R01326, EC 2.7.1.1). Catalysed by hexokinase: EDI_295250.
2) D-Mannose 6-phosphate <=> D-Mannose 1-phosphate (R01818, EC 5.4.2.8). Catalysed by phosphomannomutase: EDI_127230; phosphomannomutase: EDI_165190.
3) D-Mannose 1-phosphate => GDP-mannose. GTP + D-Mannose 1-phosphate <=> Diphosphate + GDP-mannose (R00885, EC 2.7.7.13). Catalysed by mannose-1-phosphate guanylyltransferase: EDI_315800.

## Further reactions
* D-Fructose 6-phosphate <=> D-Mannose 6-phosphate. D-Mannose 6-phosphate <=> D-Fructose 6-phosphate (R00772, EC 5.3.1.8). Catalysed by mannose-6-phosphate isomerase: EDI_074350.
* D-Fructose => D-Fructose 6-phosphate. ATP + D-Fructose <=> ADP + D-Fructose 6-phosphate (R00760, EC 2.7.1.1, 2.7.1.4). Catalysed by hexokinase: EDI_295250; fructokinase: EDI_079180.
* D-Fructose 6-phosphate => D-Fructose 1,6-bisphosphate. ATP + D-Fructose 6-phosphate <=> ADP + D-Fructose 1,6-bisphosphate (R00756, EC 2.7.1.11). Catalysed by 6-phosphofructokinase 1: EDI_016560, EDI_004720, EDI_347100.
* D-Fructose 6-phosphate <=> D-Fructose 1,6-bisphosphate. Diphosphate + D-Fructose 6-phosphate <=> Orthophosphate + D-Fructose 1,6-bisphosphate (R00764, EC 2.7.1.90). Catalysed by diphosphate-dependent phosphofructokinase: EDI_026500.
* D-Fructose 1,6-bisphosphate <=> D-Glyceraldehyde 3-phosphate. D-Fructose 1,6-bisphosphate <=> Glycerone phosphate + D-Glyceraldehyde 3-phosphate (R01068, EC 4.1.2.13). Catalysed by fructose-bisphosphate aldolase, class II: EDI_201730, EDI_295140.
* D-Glyceraldehyde 3-phosphate <=> Glycerone phosphate (R01015, EC 5.3.1.1). Catalysed by triosephosphate isomerase (TIM): EDI_035230.
* D-Fructose 1-phosphate <=> Glycerone phosphate + D-Glyceraldehyde (R02568, EC 4.1.2.13). Catalysed by fructose-bisphosphate aldolase, class II: EDI_201730, EDI_295140.
* D-Sorbitol <=> alpha-D-Glucose. D-Sorbitol + NADP+ <=> alpha-D-Glucose + NADPH + H+ (R01787, EC 1.1.1.21). Catalysed by aldehyde reductase: EDI_135530.
* D-Allose 6-phosphate <=> D-Allulose 6-phosphate (R09030, EC 5.3.1.6). Catalysed by ribose 5-phosphate isomerase B: EDI_254370.

The pathway described above: Fructose and mannose metabolism - Entamoeba dispar
KEGG pathway edi00051
Class: Metabolism > Carbohydrate metabolism

## Modules complete in this genome
* GDP-Man biosynthesis, Man => GDP-Man (M01015)
* GDP-Man biosynthesis, Fru-6P => GDP-Man (M01000)
